MapMan bin: Photosynthesis > photophosphorylation > photosystem II > assembly > stabilizing factor (Psb33)
Species: Lotus japonicus
Database: MapMan bin assignment (PLAZA 5.0)
Identifier: 1.1.1.3.13
Parent bin: Photosynthesis > photophosphorylation > photosystem II > assembly

Genes assigned to this bin (1):
- LjContig00222g0026492
